tRNA modification in Bergeyella cardium HPQL

Genome GCF_009914665.1 (Bacteroidota); 33 of 67 orthologous groups present.

- DusA, tRNA-dihydrouridine synthase (COG0042; EC 1.3.1.91): DBX24_RS00980 (WP_160223688.1, 330 aa)
  (1) 5,6-dihydrouridine(20) in tRNA + NADP(+) = uridine(20) in tRNA + NADPH + H(+). (2) 5,6-dihydrouridine(20) in tRNA + NAD(+) = uridine(20) in tRNA + NADH + H(+)
- MiaA, tRNA A37 N6-isopentenylltransferase MiaA (COG0324; EC 2.5.1.75): DBX24_RS02325 (WP_160223853.1, 296 aa)
  adenosine(37) in tRNA + dimethylallyl diphosphate = N(6)-dimethylallyladenosine(37) in tRNA + diphosphate
- MiaB, tRNA A37 methylthiotransferase MiaB (COG0621; EC 2.8.4.3): DBX24_RS04335 (WP_120488210.1, 480 aa), DBX24_RS08555 (WP_160224590.1, 441 aa), DBX24_RS08960 (WP_120488973.1, 434 aa)
  N(6)-dimethylallyladenosine(37) in tRNA + (sulfur carrier)-SH + AH2 + 2 S-adenosyl-L-methionine = 2-methylsulfanyl-N(6)-dimethylallyladenosine(37) in tRNA + (sulfur carrier)-H + 5'-deoxyadenosine + L-methionine + A + S-adenosyl-L-homocysteine + 2 H(+)
- TsaB, tRNA A37 threonylcarbamoyladenosine modification protein TsaB (COG1214): DBX24_RS04725 (WP_160224112.1, 227 aa)
- TsaC, tRNA A37 threonylcarbamoyladenosine synthetase subunit TsaC/SUA5/YrdC (COG0009; EC 2.7.7.87): DBX24_RS00710 (WP_120488790.1, 203 aa), DBX24_RS02370 (WP_160224683.1, 182 aa)
  L-threonine + hydrogencarbonate + ATP = L-threonylcarbamoyladenylate + diphosphate + H2O
- TsaD, tRNA A37 threonylcarbamoyltransferase TsaD (COG0533; EC 2.3.1.234): DBX24_RS01870 (WP_120488615.1, 342 aa)
  L-threonylcarbamoyladenylate + adenosine(37) in tRNA = N(6)-L-threonylcarbamoyladenosine(37) in tRNA + AMP + H(+)
- TsaE, tRNA A37 threonylcarbamoyladenosine biosynthesis protein TsaE (COG0802): DBX24_RS09190 (WP_120488934.1, 135 aa)
- TcdA, tRNA A37 threonylcarbamoyladenosine dehydratase (COG1179): DBX24_RS05040 (WP_160224150.1, 242 aa)
- TrmB, tRNA G46 N7-methylase TrmB (COG0220; EC 2.1.1.33): DBX24_RS01765 (WP_120488635.1, 224 aa)
  guanosine(46) in tRNA + S-adenosyl-L-methionine = N(7)-methylguanosine(46) in tRNA + S-adenosyl-L-homocysteine
- TrmD, tRNA G37 N-methylase TrmD (COG0336; EC 2.1.1.228): DBX24_RS07310 (WP_160224436.1, 227 aa)
  guanosine(37) in tRNA + S-adenosyl-L-methionine = N(1)-methylguanosine(37) in tRNA + S-adenosyl-L-homocysteine + H(+)
- MnmA, tRNA U34 2-thiouridine synthase MnmA/TrmU, contains the PP-loop ATPase domain (COG0482; EC 2.8.1.13): DBX24_RS02205 (WP_160223838.1, 397 aa)
  S-sulfanyl-L-cysteinyl-[protein] + uridine(34) in tRNA + AH2 + ATP = 2-thiouridine(34) in tRNA + L-cysteinyl-[protein] + A + AMP + diphosphate + H(+)
- MnmC, tRNA U34 5-methylaminomethyl-2-thiouridine-forming methyltransferase MnmC (COG4121; EC 2.1.1.61): DBX24_RS07950 (WP_160224515.1, 227 aa)
  5-aminomethyl-2-thiouridine(34) in tRNA + S-adenosyl-L-methionine = 5-methylaminomethyl-2-thiouridine(34) in tRNA + S-adenosyl-L-homocysteine + H(+)
- MnmE, tRNA U34 5-carboxymethylaminomethyl modifying GTPase MnmE/TrmE (COG0486): DBX24_RS01665 (WP_160223775.1, 466 aa)
- MnmG, tRNA U34 5-carboxymethylaminomethyl modifying enzyme MnmG/GidA (COG0445): DBX24_RS04375 (WP_160224074.1, 620 aa)
- PcnB, tRNA nucleotidyltransferase/poly(A) polymerase (COG0617; EC 2.7.7.72): DBX24_RS02210 (WP_160223839.1, 473 aa)
  a tRNA precursor + 2 CTP + ATP = a tRNA with a 3' CCA end + 3 diphosphate
- QueA, S-adenosylmethionine:tRNA-ribosyltransferase-isomerase (queuine synthetase) (COG0809; EC 2.4.99.17): DBX24_RS08515 (WP_160224587.1, 349 aa)
  7-aminomethyl-7-carbaguanosine(34) in tRNA + S-adenosyl-L-methionine = epoxyqueuosine(34) in tRNA + adenine + L-methionine + 2 H(+)
- QueD, 6-pyruvoyl-tetrahydropterin synthase (COG0720; EC 4.1.2.50): DBX24_RS02720 (WP_120488500.1, 147 aa)
  7,8-dihydroneopterin 3'-triphosphate + H2O = 6-carboxy-5,6,7,8-tetrahydropterin + triphosphate + acetaldehyde + 2 H(+)
- QueE, 7-carboxy-7-deazaguanine synthase NrdG/QueE (COG0602; EC:4.3.99.3): DBX24_RS05095 (WP_160224156.1, 210 aa)
  6-carboxy-5,6,7,8-tetrahydropterin + H(+) = 7-carboxy-7-carbaguanine + NH4(+)
- QueG, Epoxyqueuosine reductase QueG (queuosine biosynthesis) (COG1600; EC 1.17.99.6): DBX24_RS08350 (WP_160224733.1, 309 aa)
  epoxyqueuosine(34) in tRNA + AH2 = queuosine(34) in tRNA + A + H2O
- SpoU, tRNA G18 (ribose-2'-O)-methylase SpoU (COG0566; EC 2.1.1.34): DBX24_RS03300 (WP_120488394.1, 256 aa), DBX24_RS04540 (WP_120488169.1, 178 aa), DBX24_RS05675 (WP_160224239.1, 245 aa), DBX24_RS07245 (WP_160224428.1, 241 aa), DBX24_RS08565 (WP_160224592.1, 225 aa)
  guanosine(18) in tRNA + S-adenosyl-L-methionine = 2'-O-methylguanosine(18) in tRNA + S-adenosyl-L-homocysteine + H(+)
- TadA, tRNA(Arg) A34 adenosine deaminase TadA (COG0590; EC 3.5.4.33): DBX24_RS03170 (WP_120489662.1, 144 aa)
  adenosine(34) in tRNA + H2O + H(+) = inosine(34) in tRNA + NH4(+)
- RluF, tRNA(Tyr)-35 pseudouridylate synthase RluF (COG1187): DBX24_RS01400 (WP_160223748.1, 310 aa)
- Tgt, Queuine/archaeosine tRNA-ribosyltransferase (COG0343; EC 2.4.2.29): DBX24_RS02765 (WP_160223918.1, 376 aa)
  7-aminomethyl-7-carbaguanine + guanosine(34) in tRNA = 7-aminomethyl-7-carbaguanosine(34) in tRNA + guanine
- TilS, tRNA(Ile)-lysidine synthase TilS/MesJ or tRNA-C32 2-thiocytidine synthase TtcA (COG0037; EC 6.3.4.19;EC 2.8.1.-): DBX24_RS02800 (WP_160223924.1, 434 aa)
  cytidine(34) in tRNA(Ile2) + L-lysine + ATP = lysidine(34) in tRNA(Ile2) + AMP + diphosphate + H(+)
- Trm4, tRNA-C34 or C48 C5-methylase Trm4/Trm9 (COG0144; EC:2.1.1.229;EC 2.1.1.-): DBX24_RS06300 (WP_160224328.1, 401 aa)
  5-(carboxymethyl)uridine(34) in tRNA + S-adenosyl-L-methionine = 5-(2-methoxy-2-oxoethyl)uridine(34) in tRNA + S-adenosyl-L-homocysteine
- TrmA, tRNA/tmRNA/rRNA uracil-C5-methylase, TrmA/RlmC/RlmD family (COG2265; EC 2.1.1.35;EC 2.1.1.189;EC 2.1.1.190): DBX24_RS06385 (WP_160224713.1, 469 aa)
  uridine(54) in tRNA + S-adenosyl-L-methionine = 5-methyluridine(54) in tRNA + S-adenosyl-L-homocysteine + H(+); uridine(747) in 23S rRNA + S-adenosyl-L-methionine = 5-methyluridine(747) in 23S rRNA + S-adenosyl-L-homocysteine + H(+); uridine(1939) in 23S rRNA + S-adenosyl-L-methionine = 5-methyluridine(1939) in 23S rRNA + S-adenosyl-L-homocysteine + H(+)
- CmoM, tRNA-U34 5-carboxymethoxyuridine methylase CmoM (COG2227; EC:2.1.1.-): DBX24_RS00240 (WP_120488875.1, 236 aa), DBX24_RS04365 (WP_120488203.1, 274 aa)
- TapT, tRNA-U47 aminocarboxypropyltransferase TapT (COG1187; EC:2.5.1.25): DBX24_RS01400 (WP_160223748.1, 310 aa)
  a uridine in tRNA + S-adenosyl-L-methionine = a 3-[(3S)-3-amino-3-carboxypropyl]uridine in tRNA + S-methyl-5'-thioadenosine + H(+)
- TrmN6, tRNA1(Val) A37 N6-methylase TrmN6 (COG4123; EC 2.1.1.223): DBX24_RS07835 (WP_185150747.1, 241 aa)
  adenosine(37) in tRNA1(Val) + S-adenosyl-L-methionine = N(6)-methyladenosine(37) in tRNA1(Val) + S-adenosyl-L-homocysteine + H(+)
- TrmR, tRNA 5-hydroxyU34 O-methylase TrmR/YrrM (COG4122; EC 2.1.1.-): DBX24_RS03570 (WP_160224006.1, 215 aa)
- Trm14, tRNA-G6 N2-methylase Trm14 (COG0116; EC 2.1.1.256): DBX24_RS08500 (WP_160224585.1, 387 aa)
  guanosine(6) in tRNA + S-adenosyl-L-methionine = N(2)-methylguanosine(6) in tRNA + S-adenosyl-L-homocysteine + H(+)
- TruA, tRNA-U38,U39,U40 pseudouridine synthase TruA (COG0101; EC 5.4.99.12): DBX24_RS00195 (WP_120488883.1, 244 aa)
  uridine(38/39/40) in tRNA = pseudouridine(38/39/40) in tRNA
- TruB, tRNA-U55 pseudouridine synthase TruB (COG0130; EC 5.4.99.25): DBX24_RS06035 (WP_160224292.1, 232 aa)
  uridine(55) in tRNA = pseudouridine(55) in tRNA
Not found in this genome: MiaE (COG4445), Bud32 (COG3642), Pcc1 (COG2892), Trm11 (COG1041), QueC (COG0603), QueFC (COG0780), CCA1 (COG1746), Cgi121 (COG1617), Gcd14 (COG2519), Pus10 (COG1258), SEN2 (COG1676), SelU (COG2603), Tan1 (COG1818), Thg1 (COG4021), TiaS (COG1571), TmcA (COG1444), TmcAL (COG1323), Trl1 (COG5324), Trm5 (COG2520), Trm7 (COG0293), TrmFO (COG1206), TrmJ (COG0565), Dcm (COG0270), CmoB (COG0500), TrmK (COG2384), TrmL (COG0219), TrmO (COG1720), TrmY (COG1901), Trm1 (COG1867), Trm10 (COG2419), TruD (COG0585), Tyw1 (COG0731), Tyw3 (COG1590),  (COG2117)
